# Glycosylphosphatidylinositol (GPI)-anchor biosynthesis - Camelus ferus (Wild Bactrian camel)
KEGG pathway cfr00563
Organism: Camelus ferus (Wild Bactrian camel) (Eukaryotes > Animals > Mammals > Artiodactyla)
Projected from a reference pathway through KEGG orthologs, so not all of it need apply to this organism.
Class: Metabolism > Glycan biosynthesis and metabolism

Cell surface proteins can be attached to the cell membrane via the glycolipid structure called glycosylphosphatidylinositol (GPI) anchor. Hundreds of GPI-anchored proteins have been identified in many eukaryotes ranging from protozoa and fungi to mammals. All protein-linked GPI anchors share a common core structure, characterized by the substructure Man (a1-4) GlcN (a1-6) myo-inositol-1P-lipid. Biosynthesis of GPI anchors proceeds in three stages: (i) preassembly of a GPI precursor in the ER membrane, (ii) attachment of the GPI to the C-terminus of a newly synthesized protein in the lumen of the ER, and (iii) lipid remodeling and/or carbohydrate side-chain modifications in the ER and the Golgi. Defects of GPI anchor biosynthesis gene result in a genetic disorder, paroxysmal nocturnal hemoglobinuria.

## GPI-anchor biosynthesis, core oligosaccharide (module M00065, complete in this genome)
(1) 1-Phosphatidyl-D-myo-inositol => (GlcNAc)1 (Ino-P)1. UDP-N-acetyl-D-glucosamine + 1-Phosphatidyl-D-myo-inositol <=> UDP + G00143 (R05916, EC 2.4.1.198). Catalysed by phosphatidylinositol N-acetylglucosaminyltransferase subunit A: PIGA (102522282); phosphatidylinositol N-acetylglucosaminyltransferase subunit H: PIGH (102517715); phosphatidylinositol N-acetylglucosaminyltransferase subunit C: PIGC (102523715); phosphatidylinositol N-acetylglucosaminyltransferase subunit Q: PIGQ (102523339); phosphatidylinositol N-acetylglucosaminyltransferase subunit P: PIGP (102512938); dolichol phosphate-mannose biosynthesis regulatory protein: DPM2 (102507435); phosphatidylinositol N-acetylglucosaminyltransferase subunit Y: PIGY (102504324).
(2) (GlcNAc)1 (Ino-P)1 => (GlcN)1 (Ino-P)1. G00143 + H2O <=> G00144 + Acetate (R05917, EC 3.5.1.89). Catalysed by N-acetylglucosaminylphosphatidylinositol deacetylase: PIGL (102516594).
(3) (GlcN)1 (Ino-P)1 => (GlcN)1 (Ino(acyl)-P)1. G00144 + Palmitoyl-CoA <=> G00145 + CoA (R05918, EC 2.3.-.-). Catalysed by glucosaminylphosphatidylinositol acyltransferase: PIGW (102508065).
(4) (GlcN)1 (Ino(acyl)-P)1 => (GlcN)1 (Ino(acyl)-P)1 (Man)1. Dolichyl phosphate D-mannose + G00145 <=> Dolichyl phosphate + G00146 (R05919, EC 2.4.1.-). Catalysed by GPI mannosyltransferase 1 subunit M: PIGM (102516838); GPI mannosyltransferase 1 subunit X: PIGX (102513971).
(5) (GlcN)1 (Ino(acyl)-P)1 (Man)1 <=> (GlcN)1 (Ino(acyl)-P)1 (Man)2. G00146 + Dolichyl phosphate D-mannose <=> G13128 + Dolichyl phosphate (R12350, EC 2.4.1.-). Catalysed by GPI mannosyltransferase 2: PIGV (102517150).
(6) (GlcN)1 (Ino(acyl)-P)1 (Man)2 <=> (GlcN)1 (Ino(acyl)-P)1 (Man)2 (EtN)1 (P)1. G13128 + Phosphatidylethanolamine <=> G00148 + 1,2-Diacyl-sn-glycerol (R12351, EC 2.7.-.-). Catalysed by GPI ethanolamine phosphate transferase 1: PIGN (102516618).
(7) (GlcN)1 (Ino(acyl)-P)1 (Man)2 (EtN)1 (P)1 => (GlcN)1 (Ino(acyl)-P)1 (Man)3 (EtN)1 (P)1. Dolichyl phosphate D-mannose + G00148 <=> Dolichyl phosphate + G00149 (R05922, EC 2.4.1.-). Catalysed by GPI mannosyltransferase 3: PIGB (102506288).
(8) (GlcN)1 (Ino(acyl)-P)1 (Man)3 (EtN)1 (P)1 => (GlcN)1 (Ino(acyl)-P)1 (Man)3 (EtN)2 (P)2. Phosphatidylethanolamine + G00149 <=> 1,2-Diacyl-sn-glycerol + G13044 (R08107, EC 2.7.-.-). Catalysed by GPI ethanolamine phosphate transferase 2/3 subunit F: PIGF (102510303); GPI ethanolamine phosphate transferase 3 subunit O: PIGO (102509437).
(9) (GlcN)1 (Ino(acyl)-P)1 (Man)3 (EtN)2 (P)2 => (GlcN)1 (Ino(acyl)-P)1 (Man)3 (EtN)3 (P)3. Phosphatidylethanolamine + G13044 <=> 1,2-Diacyl-sn-glycerol + G13152 (R12702, EC 2.7.-.-). Catalysed by GPI ethanolamine phosphate transferase 2/3 subunit F: PIGF; ethanolamine phosphate transferase 2 subunit G: PIGG (102507836).

## GPI-anchor remodeling (module M00983, complete in this genome)
(1) C22970 => C22971. C22970 + H2O <=> C22971 + Hexadecanoic acid (R13398, EC 3.-.-.-). Catalysed by GPI inositol-deacylase: PGAP1 (102517972).
(2) C22971 => C22963. C22971 + H2O <=> C22963 + Ethanolamine phosphate (R13399, EC 3.1.-.-). Catalysed by ethanolamine phosphate phosphodiesterase: MPPE1 (102508941).
(3) C22963 => C22964. C22963 + H2O <=> C22964 + Unsaturated fatty acid (R13394, EC 3.1.1.-). Catalysed by post-GPI attachment to proteins factor 3: PGAP3 (102519845).
(4) C22964 => C22965. C22964 + Stearoyl-CoA <=> C22965 + CoA (R13396, EC 2.3.1.-). Catalysed by post-GPI attachment to proteins factor 2: PGAP2 (102513253).

## Further reactions
* (GlcN)1 (Ino-P)1 => 6-(alpha-D-glucosaminyl)-1D-myo-inositol. G00144 + H2O <=> 6-(alpha-D-glucosaminyl)-1D-myo-inositol + Phosphatidate (R06623, EC 3.1.4.50). Catalysed by glycosylphosphatidylinositol phospholipase D: GPLD1 (102518271).
* Dolichyl phosphate D-mannose + (GlcN)1 (Ino(acyl)-P)1 (Man)3 (EtN)1 (P)1 => (GlcN)1 (Ino(acyl)-P)1 (Man)4 (EtN)1 (P)1. Dolichyl phosphate D-mannose + G00149 <=> Dolichyl phosphate + G00140 (R07129, EC 2.4.1.-). Catalysed by GPI mannosyltransferase 4: PIGZ (102512665).
* (GlcN)1 (Ino(acyl)-P)1 (Man)4 (EtN)1 (P)1 + Phosphatidylethanolamine => (GlcN)1 (Ino(acyl)-P)1 (Man)4 (EtN)2 (P)2. Phosphatidylethanolamine + G00140 <=> 1,2-Diacyl-sn-glycerol + G00141 (R05923, EC 2.7.-.-). Catalysed by GPI ethanolamine phosphate transferase 2/3 subunit F: PIGF; GPI ethanolamine phosphate transferase 3 subunit O: PIGO.
* (GlcN)1 (Ino(acyl)-P)1 (Man)4 (EtN)2 (P)2 + Phosphatidylethanolamine => (GlcN)1 (Ino(acyl)-P)1 (Man)4 (EtN)3 (P)3. Phosphatidylethanolamine + G00141 <=> 1,2-Diacyl-sn-glycerol + G00151 (R05924, EC 2.7.-.-). Catalysed by GPI ethanolamine phosphate transferase 2/3 subunit F: PIGF; ethanolamine phosphate transferase 2 subunit G: PIGG.
* C22972 => Hexadecanoic acid + C22966. C22972 + H2O <=> C22966 + Hexadecanoic acid (R12687, EC 3.-.-.-). Catalysed by GPI inositol-deacylase: PGAP1.
* C22966 => C22967. C22966 + H2O <=> C22967 + Unsaturated fatty acid (R13395, EC 3.1.1.-). Catalysed by post-GPI attachment to proteins factor 3: PGAP3.
* (GlcN)1 (Man)3 (EtN)2 (P)2 (protein)1 (Ino-P)1 => (GalNAc)1 (GlcN)1 (Man)3 (EtN)2 (P)2 (protein)1 (Ino-P)1. UDP-N-acetyl-D-galactosamine + G13046 <=> UDP + G13350 (R13390). Catalysed by post-GPI attachment to proteins factor 4: PGAP4 (102519016).
* (GalNAc)1 (GlcN)1 (Man)3 (EtN)2 (P)2 (protein)1 (Ino-P)1 => (Gal)1 (GalNAc)1 (GlcN)1 (Man)3 (EtN)2 (P)2 (protein)1 (Ino-P)1. UDP-D-galactose + G13350 <=> UDP + G13351 (R13391, EC 2.4.1.62). Catalysed by ganglioside galactosyltransferase: B3GALT4 (102504152).

## Other genes on the map
* GPAA1 (102523611): GPI-anchor transamidase subunit GAA1 [K05289]
* PIGK (102504864): GPI-anchor transamidase subunit K [K05290]
* PIGS (102521662): GPI-anchor transamidase subunit S [K05291]
* PIGT (102514782): GPI-anchor transamidase subunit T [K05292]
* PIGU (102507353): GPI-anchor transamidase subunit U [K05293]

## Modules complete in this genome
* GPI-anchor biosynthesis, core oligosaccharide (M00065)
* GPI-anchor remodeling (M00983)
